One subsystem of EMBL GEMs Desulfoluna spongiiphila AA1, a genome-scale metabolic model of Desulfoluna spongiiphila AA1: 3 reactions and 1 gene.
The model file names no subsystems; reactions are grouped by the subsystem or pathway that their identifiers have in BiGG, VMH, KEGG or MetaCyc, so a group may be only a fragment of its pathway.

reaction | equation | compartment | EC | gene rule | PMID
Mannase | H2O + Mannotetraose -> D-Mannose + Mannotriose (beta-1,4) | cytosol | - | WP_092208005.1 | -
Mannase | H2O + Mannotriose (beta-1,4) -> D-Mannose + Mannobiose (beta-1,4) | cytosol | - | WP_092208005.1 | -
Mannase | H2O + Mannobiose (beta-1,4) -> 2 D-Mannose | cytosol | - | WP_092208005.1 | -

Subsystem: Mannan Metabolism